Organism: Homo sapiens

Components:
1. TYMP (Thymidine phosphorylase, UniProt P19971)
2. GPATCH2L (G patch domain-containing protein 2-like, UniProt Q9NWQ4)

hu.MAP: huMAP3_00406.1
Evidence: machine learning method evidence used in automatic assertion (ECO:0008004)

Complex: Predicted complex GPATCH2L-TYMP
Complex Portal accession: CPX-17243